# Redox homeostasis > thiol-based redox regulation > thioredoxin reductase activities > ferredoxin-dependent thioredoxin reductase (FTR) complex > subunit alpha

Organism: Malus domestica
Source: MapMan bin assignment (PLAZA 5.0)

Genes assigned to this bin (3):
- MD10G1109200
- MD13G1000200
- MD16G1005600

Identifier: 10.4.1.2.1
Parent bin: Redox homeostasis > thiol-based redox regulation > thioredoxin reductase activities > ferredoxin-dependent thioredoxin reductase (FTR) complex
